Organism: Tolypothrix bouteillei VB521301. Proteins placed by automatic annotation (unreviewed entries).

Sub-pathway: malonyl-CoA from acetyl-CoA
Step 1 of 1: biotin carboxylase (EC 6.3.4.14). Genes: accC (DA73_0400019565, A0A0C1R6Q7)
  N(6)-biotinyl-L-lysyl-[protein] + hydrogencarbonate + ATP = N(6)-carboxybiotinyl-L-lysyl-[protein] + ADP + phosphate + H(+) [RHEA:13501]
Step 1 of 1: acetyl-CoA carboxytransferase (EC 2.1.3.15). Genes: accD (DA73_0400024710, A0A0C1ND95)
  N(6)-carboxybiotinyl-L-lysyl-[protein] + acetyl-CoA = N(6)-biotinyl-L-lysyl-[protein] + malonyl-CoA [RHEA:54728]

Pathway: malonyl-CoA biosynthesis (lipid metabolism) in Tolypothrix bouteillei VB521301.
